DTDP-L-rhamnose biosynthesis in Xenorhabdus stockiae

Class: Carbohydrate biosynthesis. Proteins placed by automatic annotation (unreviewed entries).

Member: dTDP-4-dehydrorhamnose 3,5-epimerase (EC 5.1.3.13). Genes: Xsto_01449 (A0A2D0KS18)
  dTDP-4-dehydro-6-deoxy-alpha-D-glucose = dTDP-4-dehydro-beta-L-rhamnose [RHEA:16969]
Member: dTDP-4-dehydrorhamnose reductase (EC 1.1.1.133). Genes: Xsto_01451 (A0A2D0KS08)
  dTDP-beta-L-rhamnose + NADP(+) = dTDP-4-dehydro-beta-L-rhamnose + NADPH + H(+) [RHEA:21796]
